Valine, leucine and isoleucine degradation - Paenimyroides ceti
KEGG pathway pcet00280
Organism: Paenimyroides ceti (Prokaryotes > Bacteria > Bacteroidota > Paenimyroides)
Projected from a reference pathway through KEGG orthologs, so not all of it need apply to this organism.
Only part of this genome's gene assignments is listed here.
Class: Metabolism > Amino acid metabolism

Reactions:
- Enzyme N6-(dihydrolipoyl)lysine => Enzyme N6-(lipoyl)lysine. Enzyme N6-(dihydrolipoyl)lysine + NAD+ <=> Enzyme N6-(lipoyl)lysine + NADH + H+ (R07618, EC 1.8.1.4). Catalysed by dihydrolipoyl dehydrogenase: lpdA (ACKVMI_00475), lpdA (ACKVMI_06265).
- (R)-Methylmalonyl-CoA <=> Succinyl-CoA (R00833, EC 5.4.99.2). Catalysed by methylmalonyl-CoA mutase: scpA (ACKVMI_12125).
